Thiamine diphosphate biosynthesis in Rhizobium mesoamericanum STM3625

Class: Cofactor biosynthesis. Proteins placed by automatic annotation (unreviewed entries).

Sub-pathway: 4-methyl-5-(2-phosphoethyl)-thiazole from 5-(2-hydroxyethyl)-4-methylthiazole
Step 1 of 1: hydroxyethylthiazole kinase (EC 2.7.1.50). Genes: thiM (BN77_p11546, K0PQE2)
  5-(2-hydroxyethyl)-4-methylthiazole + ATP = 4-methyl-5-(2-phosphooxyethyl)-thiazole + ADP + H(+) [RHEA:24212]

Sub-pathway: thiamine phosphate from 4-amino-2-methyl-5-diphosphomethylpyrimidine and 4-methyl-5-(2-phosphoethyl)-thiazole
Step 1 of 1: thiamine phosphate synthase (EC 2.5.1.3). Genes: thiE (BN77_0655, K0PML8)
  2-[(2R,5Z)-2-carboxy-4-methylthiazol-5(2H)-ylidene]ethyl phosphate + 4-amino-2-methyl-5-(diphosphooxymethyl)pyrimidine + 2 H(+) = thiamine phosphate + CO2 + diphosphate [RHEA:47844]
  4-methyl-5-(2-phosphooxyethyl)-thiazole + 4-amino-2-methyl-5-(diphosphooxymethyl)pyrimidine + H(+) = thiamine phosphate + diphosphate [RHEA:22328]
  2-(2-carboxy-4-methylthiazol-5-yl)ethyl phosphate + 4-amino-2-methyl-5-(diphosphooxymethyl)pyrimidine + 2 H(+) = thiamine phosphate + CO2 + diphosphate [RHEA:47848]
Step 1 of 1: thiamine phosphate synthase (EC 2.5.1.3). Genes: thiE (BN77_p11545, K0Q2P0)
  2-(2-carboxy-4-methylthiazol-5-yl)ethyl phosphate + 4-amino-2-methyl-5-(diphosphooxymethyl)pyrimidine + 2 H(+) = thiamine phosphate + CO2 + diphosphate [RHEA:47848]
  4-methyl-5-(2-phosphooxyethyl)-thiazole + 4-amino-2-methyl-5-(diphosphooxymethyl)pyrimidine + H(+) = thiamine phosphate + diphosphate [RHEA:22328]
  2-[(2R,5Z)-2-carboxy-4-methylthiazol-5(2H)-ylidene]ethyl phosphate + 4-amino-2-methyl-5-(diphosphooxymethyl)pyrimidine + 2 H(+) = thiamine phosphate + CO2 + diphosphate [RHEA:47844]

Not placed at a step:
Member: phosphomethylpyrimidine synthase (EC 4.1.99.17). Genes: thiC (BN77_0651, K0Q134)
  5-amino-1-(5-phospho-beta-D-ribosyl)imidazole + S-adenosyl-L-methionine = 4-amino-2-methyl-5-(phosphooxymethyl)pyrimidine + CO + 5'-deoxyadenosine + formate + L-methionine + 3 H(+) [RHEA:24840]
Member: thiazole synthase (EC 2.8.1.10). Genes: thiG (BN77_0654, K0Q0L5)
  [ThiS sulfur-carrier protein]-C-terminal-Gly-aminoethanethioate + 2-iminoacetate + 1-deoxy-D-xylulose 5-phosphate = [ThiS sulfur-carrier protein]-C-terminal Gly-Gly + 2-[(2R,5Z)-2-carboxy-4-methylthiazol-5(2H)-ylidene]ethyl phosphate + 2 H2O + H(+) [RHEA:26297]
Other members. Genes: thiO (BN77_0652, K0PVB1), thiD (BN77_p11544, K0Q5T3)
